3-deoxy-D-manno-octulosonate biosynthesis in Fibrisoma limi BUZ 3

Class: Carbohydrate biosynthesis. Proteins placed by automatic annotation (unreviewed entries).

Sub-pathway: 3-deoxy-D-manno-octulosonate from D-ribulose 5-phosphate
Step 2 of 3: 3-deoxy-8-phosphooctulonate synthase (EC 2.5.1.55). Genes: BN8_01307 (I2GEJ2)
  D-arabinose 5-phosphate + phosphoenolpyruvate + H2O = 3-deoxy-alpha-D-manno-2-octulosonate-8-phosphate + phosphate [RHEA:14053]
